Organism: Acanthopleuribacter pedis. Proteins placed by automatic annotation (unreviewed entries).

Sub-pathway: GMP from XMP (L-Gln route)
Step 1 of 1: GMP synthase (glutamine-hydrolyzing) (EC 6.3.5.2). Genes: guaA (J3U88_20455, A0A8J7QAI5)
  XMP + L-glutamine + ATP + H2O = GMP + L-glutamate + AMP + diphosphate + 2 H(+) [RHEA:11680]

Pathway: GMP biosynthesis (purine metabolism) in Acanthopleuribacter pedis.
